Target: Suv39h1
Organism: Mus musculus (translated from human by orthology)
Evidence: text mining, prediction, high-throughput screens or automatic expansion of pathway diagrams; not curated as such by hand
Identifier: O54864
Protein name: Histone-lysine N-methyltransferase SUV39H1

Text-mined or predicted regulation:
Cdk1 (Cyclin-dependent kinase 1) acts on Suv39h1 [REACH; PMID 24728993]
Dnmt1 (DNA (cytosine-5)-methyltransferase 1) induces transcription of Suv39h1 [ExTRI; PMID 17172825, 17584191]
Dnmt3b (DNA (cytosine-5)-methyltransferase 3B) induces transcription of Suv39h1 [ExTRI; PMID 16371653, 17584191]
Ezh2 (Histone-lysine N-methyltransferase EZH2) induces transcription of Suv39h1 [ExTRI; PMID 17584191, 18980680]
Mbd2 (Methyl-CpG-binding domain protein 2) induces transcription of Suv39h1 [ExTRI; PMID 19208907]
Transcription factors without a cited paper, each regulates transcription of Suv39h1: Egr1, Fos, Hnf4a, Mitf, Spi1, Tfap2c [PAZAR, DoRothEA confidence D]; Zbtb33 [HOCOMOCO, JASPAR, ReMap, DoRothEA confidence C]
Phosphorylation at Ser391 by Cdk1 [REACH; PMID 24728993]